Organism: Triticum turgidum
Source: MapMan bin assignment (PLAZA 5.0)

Genes assigned to this bin (2):
- TRITD6Av1G158220
- TRITD6Bv1G144660

MapMan bin: Protein translocation > peroxisome > PEX19 insertion system > chaperone component PEX19
Identifier: 23.4.2.1
Parent bin: Protein translocation > peroxisome > PEX19 insertion system
